Organism: Mesoplasma entomophilum. Proteins placed by automatic annotation (unreviewed entries).

Member: ribonucleoside-diphosphate reductase (EC 1.17.4.1). Genes: CS528_03025 (A0A3S5XZM3), nrdF (CS528_03035, A0A3S5Y0I9)
  a 2'-deoxyribonucleoside 5'-diphosphate + [thioredoxin]-disulfide + H2O = a ribonucleoside 5'-diphosphate + [thioredoxin]-dithiol [RHEA:23252]

Pathway: DNA replication (genetic information processing) in Mesoplasma entomophilum.
